Leifsonia xyli subsp. xyli str. CTCB07
======================================

Carbohydrate-active enzymes of this genome, by CAZy family (locus or protein name [GenBank protein]).
Taxonomy ID: 281090
Lineage: cellular organisms; Bacteria; Bacillati; Actinomycetota; Actinomycetes; Micrococcales; Microbacteriaceae; Leifsonia; Leifsonia xyli; Leifsonia xyli subsp. xyli
Glycoside Hydrolases (GH) in 20 proteins; GlycosylTransferases (GT) in 33 proteins; Carbohydrate Esterases (CE) in 1 proteins; Carbohydrate-Binding Modules (CBM) in 5 proteins

GH5+CBM2
  Lxx22675 (CelA) [AAT89935.1]
GH13
  Lxx02190 (TreY) [AAT88273.1]
  Lxx11830 (PalI) [AAT89029.1]
  Lxx12580 [AAT89102.1]
  Lxx14410 (TreX) (probable fragment) [AAT89255.1]
GH15
  Lxx13300 [AAT89163.1]
GH20
  Lxx18650 [AAT89596.1]
GH25
  Lxx05030 [AAT88484.1]
  Lxx24220 (LysL) [AAT90055.1]
  Lxx00400 (LysL) [AAT88140.1]
  Lxx02470 [AAT88290.1]
  Lxx07795 [AAT88693.1]
  Lxx22710 [AAT89940.1]
  Lxx03750 (LysL) [AAT88383.1]
GH28
  Lxx07750 (PglA) [AAT88689.1]
GH43
  Lxx21240 [AAT89820.1]
GT2
  Lxx14024 [AAT89220.1]
  Lxx20375 [AAT89752.1]
  Lxx05130 (YcbB) [AAT88493.1]
  Lxx02040 [AAT88260.1]
  Lxx04970 [AAT88480.1]
  Lxx01230 [AAT88206.1]
  Lxx13720 (ExoA) [AAT89198.1]
  Lxx23220 [AAT89977.1]
  Lxx14000 [AAT89218.1]
  Lxx21080 [AAT89806.1]
  Lxx05140 (RgpB) [AAT88494.1]
  Lxx03270 [AAT88346.1]
  Lxx12840 [AAT89124.1]
  Lxx04940 (WbbL) [AAT88477.1]
GT4
  Lxx11850 (MtfB) [AAT89031.1]
  Lxx17460 (TagF) [AAT89502.1]
  Lxx06160 [AAT88575.1]
  Lxx05100 (BplE) [AAT88490.1]
  Lxx08630 [AAT88758.1]
  Lxx04890 [AAT88472.1]
GT20
  Lxx13230 (OtsA) [AAT89159.1]
GT28
  Lxx15260 (MurG) [AAT89332.1]
GT39
  Lxx17570 [AAT89510.1]
GT51
  Lxx02090 (PonA) [AAT88265.1]
  Lxx23190 (MrC) [AAT89973.1]
  Lxx03600 (PonA) [AAT88374.1]
  Lxx05450 (Pon1) [AAT88517.1]
GT119
  Lxx15270 (FtsW) [AAT89333.1]
  Lxx16950 (FtsW) [AAT89461.1]
  Lxx00240 (FtsW) [AAT88128.1]
GTnc
  Lxx21780 (TagA) [AAT89865.1]
  Lxx04950 (WbbX) [AAT88478.1]
  Lxx13740 [AAT89200.1]
CE9
  Lxx19360 (NagA) [AAT89656.1]
CBM48+GH13
  Lxx02210 (TreX) [AAT88275.1]
  Lxx12570 (GlgB) [AAT89101.1]
  Lxx02200 (TreZ) [AAT88274.1]
CBM50+CBM50+GH184
  Lxx15390 [AAT89345.1]